Isopentenyl diphosphate biosynthesis via DXP pathway in Methylobacterium nonmethylotrophicum

Class: Isoprenoid biosynthesis. Proteins placed by automatic annotation (unreviewed entries).

Sub-pathway: isopentenyl diphosphate from 1-deoxy-D-xylulose 5-phosphate
Step 1 of 6: 1-deoxy-D-xylulose-5-phosphate reductoisomerase (EC 1.1.1.267). Genes: dxr (EU555_12240, A0A4Z0NSD5)
  2-C-methyl-D-erythritol 4-phosphate + NADP(+) = 1-deoxy-D-xylulose 5-phosphate + NADPH + H(+) [RHEA:13717]
Step 3 of 6: 4-(cytidine 5'-diphospho)-2-C-methyl-D-erythritol kinase (EC 2.7.1.148). Genes: ispE (EU555_02235, A0A4Z0NYP4)
  4-CDP-2-C-methyl-D-erythritol + ATP = 4-CDP-2-C-methyl-D-erythritol 2-phosphate + ADP + H(+) [RHEA:18437]
Step 4 of 6: 2-C-methyl-D-erythritol 2,4-cyclodiphosphate synthase (EC 4.6.1.12); 2-C-methyl-D-erythritol 4-phosphate cytidylyltransferase (EC 2.7.7.60). Genes: ispDF (EU555_18080, A0A4Z0NN35)
  4-CDP-2-C-methyl-D-erythritol 2-phosphate = 2-C-methyl-D-erythritol 2,4-cyclic diphosphate + CMP [RHEA:23864]
  2-C-methyl-D-erythritol 4-phosphate + CTP + H(+) = 4-CDP-2-C-methyl-D-erythritol + diphosphate [RHEA:13429]
Step 5 of 6: (E)-4-hydroxy-3-methylbut-2-enyl-diphosphate synthase (flavodoxin) (EC 1.17.7.3). Genes: ispG (EU555_12155, A0A4Z0NQZ7)
  (2E)-4-hydroxy-3-methylbut-2-enyl diphosphate + oxidized [flavodoxin] + H2O + 2 H(+) = 2-C-methyl-D-erythritol 2,4-cyclic diphosphate + reduced [flavodoxin] [RHEA:43604]
Step 6 of 6: 4-hydroxy-3-methylbut-2-enyl diphosphate reductase (EC 1.17.7.4). Genes: ispH (EU555_23560, A0A4Z0NKY4)
  isopentenyl diphosphate + 2 oxidized [2Fe-2S]-[ferredoxin] + H2O = (2E)-4-hydroxy-3-methylbut-2-enyl diphosphate + 2 reduced [2Fe-2S]-[ferredoxin] + 2 H(+) [RHEA:24488]
  dimethylallyl diphosphate + 2 oxidized [2Fe-2S]-[ferredoxin] + H2O = (2E)-4-hydroxy-3-methylbut-2-enyl diphosphate + 2 reduced [2Fe-2S]-[ferredoxin] + 2 H(+) [RHEA:24825]
Step 6 of 6: 4-hydroxy-3-methylbut-2-enyl diphosphate reductase (EC 1.17.7.4). Genes: ispH (EU555_15960, A0A4Z0NNT4)
  dimethylallyl diphosphate + 2 oxidized [2Fe-2S]-[ferredoxin] + H2O = (2E)-4-hydroxy-3-methylbut-2-enyl diphosphate + 2 reduced [2Fe-2S]-[ferredoxin] + 2 H(+) [RHEA:24825]
  isopentenyl diphosphate + 2 oxidized [2Fe-2S]-[ferredoxin] + H2O = (2E)-4-hydroxy-3-methylbut-2-enyl diphosphate + 2 reduced [2Fe-2S]-[ferredoxin] + 2 H(+) [RHEA:24488]
